Organism: Aegilops tauschii
Source: MapMan bin assignment (PLAZA 5.0)

Genes assigned to this bin (1):
- AET7Gv21352000

MapMan bin: Cell cycle organisation > mitosis and meiosis > meiotic recombination > meiotic double strand break initiation > meiotic topoisomerase-VI complex > accessory component RHL1
Identifier: 13.3.5.2.1.4
Parent bin: Cell cycle organisation > mitosis and meiosis > meiotic recombination > meiotic double strand break initiation > meiotic topoisomerase-VI complex
